# Nicotinate and nicotinamide metabolism - Haliovirga abyssi
KEGG pathway haby00760
Organism: Haliovirga abyssi (Prokaryotes > Bacteria > Fusobacteriota > Haliovirga)
Genes are placed on KEGG's reference pathway by orthology. The organism may not use every step.
Class: Metabolism > Metabolism of cofactors and vitamins

NAD biosynthesis, aspartate => quinolinate => NAD (module M00115, complete in this genome):
Step 1: L-Aspartate => Iminoaspartate. L-Aspartate + Oxygen <=> Iminoaspartate + Hydrogen peroxide (R00481, EC 1.4.3.16). Catalysed by L-aspartate oxidase: nadB (HLVA_15760).
Step 2: Iminoaspartate => Quinolinate. Quinolinate + 2 H2O + Orthophosphate <=> Iminoaspartate + Glycerone phosphate (R04292, EC 2.5.1.72). Catalysed by quinolinate synthase: nadA (HLVA_17400).
Step 3: Quinolinate => Nicotinate D-ribonucleotide. Nicotinate D-ribonucleotide + Diphosphate + CO2 <=> Quinolinate + 5-Phospho-alpha-D-ribose 1-diphosphate (R03348, EC 2.4.2.19). Catalysed by nicotinate-nucleotide pyrophosphorylase (carboxylating): HLVA_02600.
Step 4: Nicotinate D-ribonucleotide <=> Deamino-NAD+. ATP + Nicotinate D-ribonucleotide <=> Diphosphate + Deamino-NAD+ (R03005, EC 2.7.7.18). Catalysed by nicotinate-nucleotide adenylyltransferase: nadD (HLVA_12200).
Step 5: Deamino-NAD+ => NAD+. ATP + Deamino-NAD+ + Ammonia <=> AMP + Diphosphate + NAD+ (R00189, EC 6.3.1.5). Catalysed by NAD+ synthase: nadE (HLVA_04740).

Further reactions:
Nicotinate D-ribonucleotide => Nicotinate D-ribonucleoside. Nicotinate D-ribonucleotide + H2O <=> Nicotinate D-ribonucleoside + Orthophosphate (R03346, EC 3.1.3.5). Catalysed by 5'-nucleotidase: nagD (HLVA_14650); 5'/3'-nucleotidase: surE (HLVA_15770); 5'-nucleotidase / UDP-sugar diphosphatase: HLVA_07810, ushA (HLVA_13710).
Nicotinate D-ribonucleoside <=> Nicotinate. Nicotinate D-ribonucleoside + Orthophosphate <=> Nicotinate + alpha-D-Ribose 1-phosphate + H+ (R02295, EC 2.4.2.1). Catalysed by purine-nucleoside phosphorylase: HLVA_14170; purine-nucleoside phosphorylase: HLVA_14090.
Deamino-NAD+ => Nicotinate D-ribonucleotide. Deamino-NAD+ + H2O <=> AMP + Nicotinate D-ribonucleotide (R03004, EC 3.6.1.9). Catalysed by nucleoside triphosphate diphosphatase: HLVA_20600.
NAD+ => Nicotinamide D-ribonucleotide. NAD+ + H2O <=> AMP + Nicotinamide D-ribonucleotide (R00103, EC 3.6.1.9). Catalysed by nucleoside triphosphate diphosphatase: HLVA_20600.
Nicotinamide D-ribonucleotide <=> NAD+. ATP + Nicotinamide D-ribonucleotide <=> Diphosphate + NAD+ (R00137, EC 2.7.7.18). Catalysed by nicotinate-nucleotide adenylyltransferase: nadD.
NAD+ => NADP+. ATP + NAD+ <=> ADP + NADP+ (R00104, EC 2.7.1.23). Catalysed by NAD+ kinase: nadK (HLVA_06140).
NAD+ => Nicotinamide. NAD+ + Histone N6-acetyl-L-lysine + H2O <=> Nicotinamide + Histone-L-lysine + O-Acetyl-ADP-ribose + H+ (R10633, EC 2.3.1.286). Catalysed by NAD-dependent protein deacetylase/lipoamidase: HLVA_13970.
NAD+ => Nicotinamide. NAD+ + Protein N6-acetyl-L-lysine + H2O <=> Nicotinamide + Protein lysine + O-Acetyl-ADP-ribose + H+ (R10634, EC 2.3.1.286). Catalysed by NAD-dependent protein deacetylase/lipoamidase: HLVA_13970.
Nicotinamide D-ribonucleotide => Nicotinamide-beta-riboside. Nicotinamide D-ribonucleotide + H2O <=> Nicotinamide-beta-riboside + Orthophosphate (R02323, EC 3.1.3.5). Catalysed by 5'-nucleotidase: nagD; 5'/3'-nucleotidase: surE; 5'-nucleotidase / UDP-sugar diphosphatase: HLVA_07810, ushA.
Nicotinamide-beta-riboside <=> Nicotinamide. Nicotinamide-beta-riboside + Orthophosphate <=> Nicotinamide + alpha-D-Ribose 1-phosphate (R02294, EC 2.4.2.1). Catalysed by purine-nucleoside phosphorylase: HLVA_14170; purine-nucleoside phosphorylase: HLVA_14090.

Modules complete in this genome:
NAD biosynthesis, aspartate => quinolinate => NAD (M00115)
